Organism: Halopseudomonas salegens. Proteins placed by automatic annotation (unreviewed entries).

Sub-pathway: alpha-ribazole from 5,6-dimethylbenzimidazole
Step 1 of 2: nicotinate-nucleotide--dimethylbenzimidazole phosphoribosyltransferase (EC 2.4.2.21). Genes: cobT (SAMN05216210_3241, A0A1H2HQW1)
  5,6-dimethylbenzimidazole + nicotinate beta-D-ribonucleotide = alpha-ribazole 5'-phosphate + nicotinate + H(+) [RHEA:11196]

Pathway: alpha-ribazole biosynthesis (nucleoside biosynthesis) in Halopseudomonas salegens.
